Galactose metabolism - Methanogenic archaeon ISO4-H5
KEGG pathway marc00052
Organism: Methanogenic archaeon ISO4-H5 (Prokaryotes > Archaea > Thermoplasmatota > unclassified Thermoplasmata)
The steps and any description are KEGG's general ones. This genome's genes are matched to them by orthology.
Class: Metabolism > Carbohydrate metabolism

[UDP-Galf biosynthesis, UDP-Glc => UDP-Galf (module M01004, complete in this genome)]
1) UDP-glucose <=> UDP-alpha-D-galactose (R00291, EC 5.1.3.2). Catalysed by UDP-glucose 4-epimerase: AR505_0081.
2) UDP-alpha-D-galactose <=> UDP-alpha-D-galactofuranose (R00505, EC 5.4.99.9). Catalysed by UDP-galactopyranose mutase: AR505_0551.

[Further reactions]
  D-Galactose <=> alpha-D-Galactose (R10619, EC 5.1.3.3). Catalysed by aldose 1-epimerase: AR505_0082.
  D-Glucose 1-phosphate <=> alpha-D-Glucose 6-phosphate (R00959, EC 5.4.2.2). Catalysed by phosphomannomutase / phosphoglucomutase: AR505_1608.

[Modules complete in this genome]
  UDP-Galf biosynthesis, UDP-Glc => UDP-Galf (M01004)
